Glycolysis in Microcella frigidaquae

Class: Carbohydrate degradation. Proteins placed by automatic annotation (unreviewed entries).

Sub-pathway: D-glyceraldehyde 3-phosphate and glycerone phosphate from D-glucose
Step 2 of 4: glucose-6-phosphate isomerase (EC 5.3.1.9). Genes: pgi (BJ959_000230, A0A840X689)
  alpha-D-glucose 6-phosphate = beta-D-fructose 6-phosphate [RHEA:11816]
Step 3 of 4: 6-phosphofructokinase (EC 2.7.1.11). Genes: pfkA (BJ959_001421, A0A840XA28)
  beta-D-fructose 6-phosphate + ATP = beta-D-fructose 1,6-bisphosphate + ADP + H(+) [RHEA:16109]
Step 4 of 4: fructose-bisphosphate aldolase (EC 4.1.2.13). Genes: BJ959_000922 (A0A840XGH7)
  beta-D-fructose 1,6-bisphosphate = D-glyceraldehyde 3-phosphate + dihydroxyacetone phosphate [RHEA:14729]

Sub-pathway: D-glyceraldehyde 3-phosphate from glycerone phosphate
Step 1 of 1: triose-phosphate isomerase (EC 5.3.1.1). Genes: tpiA (BJ959_000224, A0A840XJ75)
  D-glyceraldehyde 3-phosphate = dihydroxyacetone phosphate [RHEA:18585]

Sub-pathway: pyruvate from D-glyceraldehyde 3-phosphate
Step 2 of 5: phosphoglycerate kinase (EC 2.7.2.3). Genes: pgk (BJ959_000223, A0A840XIL7)
  (2R)-3-phosphoglycerate + ATP = (2R)-3-phospho-glyceroyl phosphate + ADP [RHEA:14801]
Step 3 of 5: phosphoglycerate mutase (2,3-diphosphoglycerate-dependent) (EC 5.4.2.11); phosphoglycerate mutase (2,3-diphosphoglycerate-independent) (EC 5.4.2.12). Genes: gpmA (BJ959_001906, A0A840X7P9)
  (2R)-2-phosphoglycerate = (2R)-3-phosphoglycerate [RHEA:15901]
Step 4 of 5: phosphopyruvate hydratase (EC 4.2.1.11). Genes: eno (BJ959_000961, A0A840X8L6)
  (2R)-2-phosphoglycerate = phosphoenolpyruvate + H2O [RHEA:10164]
Step 5 of 5: pyruvate kinase (EC 2.7.1.40). Genes: BJ959_000198 (A0A840XDV7)
  pyruvate + ATP = phosphoenolpyruvate + ADP + H(+) [RHEA:18157]
